Response to submergence

Organism: Vicia faba var. faba
Source: Plant Reactome R-VFA-9030860; GO: response to water (GO:0009415)

Inferred computationally, by protein orthology, from the curated rice pathway; names of forms and residue numbers follow that pathway's proteins.

Parent pathway: Responses to stimuli: abiotic stimuli and stresses
Contains the pathways:
- Underwater shoot and internode elongation

Members (sub-pathways included) (1): Vfaba.Hedin2.R1.5g112280